Organism: Populus alba x Populus glandulosa

Receptors in cell-cell communication lists:
Pag.A08G001071.1.v3.1: listed by PlantPhoneDB; from orthologs
Pag.B08G001007.1.v3.1: listed by PlantPhoneDB; from orthologs

Ligand: Pag.A09G000851.1.v3.1